Organism: Tautonia plasticadhaerens. Proteins placed by automatic annotation (unreviewed entries).

Sub-pathway: 1-deoxy-D-xylulose 5-phosphate from D-glyceraldehyde 3-phosphate and pyruvate
Step 1 of 1: 1-deoxy-D-xylulose-5-phosphate synthase (EC 2.2.1.7). Genes: dxs_2 (ElP_66640, A0A518HCX2)
  D-glyceraldehyde 3-phosphate + pyruvate + H(+) = 1-deoxy-D-xylulose 5-phosphate + CO2 [RHEA:12605]

Pathway: 1-deoxy-D-xylulose 5-phosphate biosynthesis (metabolic intermediate biosynthesis) in Tautonia plasticadhaerens.
